A KEGG organism pathway
Organism: Shewanella alkalitolerans (Prokaryotes > Bacteria > other Gammaproteobacteria > Shewanella)
Projected from a reference pathway through KEGG orthologs, so not all of it need apply to this organism.

Reaction sequence 1:
1) Pyruvate => (S)-2-Acetolactate. (S)-2-Acetolactate + CO2 <=> 2 Pyruvate (R00226, EC 2.2.1.6). Catalysed by acetolactate synthase I/II/III large subunit: ilvG (K0J45_01480), K0J45_08965; acetolactate synthase I/III small subunit: ilvN (K0J45_08960); acetolactate synthase II small subunit: ilvM (K0J45_01485).
2) (S)-2-Acetolactate <=> 3-Hydroxy-3-methyl-2-oxobutanoic acid (R05071, EC 1.1.1.86). Catalysed by ketol-acid reductoisomerase: ilvC (K0J45_01475).
3) 3-Hydroxy-3-methyl-2-oxobutanoic acid <=> (R)-2,3-Dihydroxy-3-methylbutanoate. (R)-2,3-Dihydroxy-3-methylbutanoate + NADP+ <=> 3-Hydroxy-3-methyl-2-oxobutanoic acid + NADPH + H+ (R04440, EC 1.1.1.86). Catalysed by ketol-acid reductoisomerase: ilvC.
  Alternative to steps 2-3: (S)-2-Acetolactate => (R)-2,3-Dihydroxy-3-methylbutanoate. (R)-2,3-Dihydroxy-3-methylbutanoate + NADP+ <=> (S)-2-Acetolactate + NADPH + H+ (R04439, EC 1.1.1.86). Catalysed by ketol-acid reductoisomerase: ilvC.
4) (R)-2,3-Dihydroxy-3-methylbutanoate => 3-Methyl-2-oxobutanoic acid. (R)-2,3-Dihydroxy-3-methylbutanoate <=> 3-Methyl-2-oxobutanoic acid + H2O (R04441, EC 4.2.1.9). Catalysed by dihydroxy-acid dehydratase: ilvD (K0J45_01495).
5) 3-Methyl-2-oxobutanoic acid => L-Valine. L-Valine + 2-Oxoglutarate <=> 3-Methyl-2-oxobutanoic acid + L-Glutamate (R01214, EC 2.6.1.42). Catalysed by branched-chain amino acid aminotransferase: K0J45_01425, K0J45_01490.
6) New starting compound: 2-Oxobutanoate => (S)-2-Aceto-2-hydroxybutanoate. Pyruvate + 2-Oxobutanoate <=> (S)-2-Aceto-2-hydroxybutanoate + CO2 (R08648, EC 2.2.1.6). Catalysed by acetolactate synthase I/II/III large subunit: ilvG, K0J45_08965; acetolactate synthase I/III small subunit: ilvN; acetolactate synthase II small subunit: ilvM.
7) (S)-2-Aceto-2-hydroxybutanoate <=> (R)-3-Hydroxy-3-methyl-2-oxopentanoate (R05069, EC 1.1.1.86). Catalysed by ketol-acid reductoisomerase: ilvC.
8) (R)-3-Hydroxy-3-methyl-2-oxopentanoate <=> (R)-2,3-Dihydroxy-3-methylpentanoate. (R)-2,3-Dihydroxy-3-methylpentanoate + NADP+ <=> (R)-3-Hydroxy-3-methyl-2-oxopentanoate + NADPH + H+ (R05068, EC 1.1.1.86). Catalysed by ketol-acid reductoisomerase: ilvC.
9) (R)-2,3-Dihydroxy-3-methylpentanoate => (S)-3-Methyl-2-oxopentanoic acid. (R)-2,3-Dihydroxy-3-methylpentanoate <=> (S)-3-Methyl-2-oxopentanoic acid + H2O (R05070, EC 4.2.1.9). Catalysed by dihydroxy-acid dehydratase: ilvD.
10) (S)-3-Methyl-2-oxopentanoic acid => L-Isoleucine. L-Isoleucine + 2-Oxoglutarate <=> (S)-3-Methyl-2-oxopentanoic acid + L-Glutamate (R02199, EC 2.6.1.42). Catalysed by branched-chain amino acid aminotransferase: K0J45_01425, K0J45_01490.

Reaction sequence 2:
1) 3-Methyl-2-oxobutanoic acid + Acetyl-CoA => alpha-Isopropylmalate. alpha-Isopropylmalate + CoA <=> Acetyl-CoA + 3-Methyl-2-oxobutanoic acid + H2O (R01213, EC 2.3.3.13). Catalysed by 2-isopropylmalate synthase: leuA (K0J45_17820).
2) alpha-Isopropylmalate <=> (2R,3S)-3-Isopropylmalate. alpha-Isopropylmalate <=> 2-Isopropylmaleate + H2O (R03968, EC 4.2.1.33). Catalysed by 3-isopropylmalate/(R)-2-methylmalate dehydratase large subunit: leuC (K0J45_17810); 3-isopropylmalate/(R)-2-methylmalate dehydratase small subunit: leuD (K0J45_17805). Then: (2R,3S)-3-Isopropylmalate <=> 2-Isopropylmaleate + H2O (R04001, EC 4.2.1.33). Catalysed by 3-isopropylmalate/(R)-2-methylmalate dehydratase large subunit: leuC; 3-isopropylmalate/(R)-2-methylmalate dehydratase small subunit: leuD.
3) (2R,3S)-3-Isopropylmalate => 4-Methyl-2-oxopentanoate. (2R,3S)-3-Isopropylmalate + NAD+ <=> (2S)-2-Isopropyl-3-oxosuccinate + NADH + H+ (R04426, EC 1.1.1.85). Catalysed by 3-isopropylmalate dehydrogenase: leuB (K0J45_17815). Then: 4-Methyl-2-oxopentanoate + CO2 <=> (2S)-2-Isopropyl-3-oxosuccinate (R01652). Non-enzymatic.

Reaction sequence 3 (genes listed for only part of it):
1) Pyruvate => (R)-2-Methylmalate. Reaction R07399. No gene is listed for this step.
2) (R)-2-Methylmalate => 2-Methylmaleate. (R)-2-Methylmalate <=> 2-Methylmaleate + H2O (R03896, EC 4.2.1.35). Catalysed by 3-isopropylmalate/(R)-2-methylmalate dehydratase large subunit: leuC; 3-isopropylmalate/(R)-2-methylmalate dehydratase small subunit: leuD.
3) 2-Methylmaleate => D-erythro-3-Methylmalate. 2-Methylmaleate + H2O <=> D-erythro-3-Methylmalate (R03898, EC 4.2.1.35). Catalysed by 3-isopropylmalate/(R)-2-methylmalate dehydratase large subunit: leuC; 3-isopropylmalate/(R)-2-methylmalate dehydratase small subunit: leuD.
4) D-erythro-3-Methylmalate => 2-Oxobutanoate. 2-Oxobutanoate + CO2 + NADH + H+ <=> D-erythro-3-Methylmalate + NAD+ (R00994, EC 1.1.1.85). Catalysed by 3-isopropylmalate dehydrogenase: leuB.

Further reactions:
  L-Threonine => 2-Oxobutanoate. L-Threonine <=> 2-Oxobutanoate + Ammonia (R00996, EC 4.3.1.19). Catalysed by threonine dehydratase: ilvA (K0J45_01500).
  3-Methyl-2-oxobutanoic acid <=> L-Valine. L-Valine + Pyruvate <=> 3-Methyl-2-oxobutanoic acid + L-Alanine (R01215, EC 2.6.1.66). Catalysed by alanine-synthesizing transaminase: K0J45_09780.
  3-Methyl-2-oxobutanoic acid => L-Valine. L-Valine + H2O + NAD+ <=> 3-Methyl-2-oxobutanoic acid + Ammonia + NADH + H+ (R01434, EC 1.4.1.9). Catalysed by leucine dehydrogenase: K0J45_07900.
  (S)-3-Methyl-2-oxopentanoic acid => L-Isoleucine. L-Isoleucine + NAD+ + H2O <=> (S)-3-Methyl-2-oxopentanoic acid + Ammonia + NADH + H+ (R02196, EC 1.4.1.9). Catalysed by leucine dehydrogenase: K0J45_07900.
  L-Leucine <=> 4-Methyl-2-oxopentanoate. L-Leucine + H2O + NAD+ <=> 4-Methyl-2-oxopentanoate + Ammonia + NADH + H+ (R01088, EC 1.4.1.9). Catalysed by leucine dehydrogenase: K0J45_07900.
  L-Leucine <=> 4-Methyl-2-oxopentanoate. L-Leucine + 2-Oxoglutarate <=> 4-Methyl-2-oxopentanoate + L-Glutamate (R01090, EC 2.6.1.42). Catalysed by branched-chain amino acid aminotransferase: K0J45_01425, K0J45_01490.

Name of this pathway: Valine, leucine and isoleucine biosynthesis - Shewanella alkalitolerans
KEGG pathway shns00290
Class: Metabolism > Amino acid metabolism

Modules complete in this genome:
  Valine/isoleucine biosynthesis, pyruvate => valine / 2-oxobutanoate => isoleucine (M00019)
  Isoleucine biosynthesis, threonine => 2-oxobutanoate => isoleucine (M00570)
  Leucine biosynthesis, 2-oxoisovalerate => 2-oxoisocaproate (M00432)
